Target: A0A8I6A0S1
Organism: Rattus norvegicus (translated from human by orthology)
Evidence: text mining, prediction, high-throughput screens or automatic expansion of pathway diagrams; not curated as such by hand
Identifier: A0A8I6A0S1

Text-mined or predicted regulation:
Transcription factors without a cited paper, each regulates transcription of A0A8I6A0S1: A0A8I5ZMQ8, E2f4, Ets1, Fos, Foxa1, Gata3, Hnf4a, Mitf, Tfap2c [PAZAR, DoRothEA confidence D]; A6IUK8, Cebpz, Irf3, Nr2c2 [ReMap, DoRothEA confidence D]